AGORA2 Bittarella massiliensis GD6: Beta-alanine metabolism
Organism: Bittarella massiliensis GD6
4 reactions and 3 genes.

- 4-Aminobutanal + H2O + NAD+ -> 4-Aminobutanoate + 2 H+ + NADH in the cytosol. Aminobutyraldehyde Dehydrogenase (EC 1.2.1.-, 1.2.1.19, 1.2.1.3), encoded by BN3266_RS01845 or BN3266_RS02640.
- 4-Aminobutanal + H2O + NADP+ <-> 4-Aminobutanoate + 2 H+ + NADPH in the cytosol. 4-Aminobutyraldehyde:nad[c]+ oxidoreductase (EC 1.2.1.3), encoded by BN3266_RS01845 or BN3266_RS02640.
- L-aspartate + H+ -> beta-alanine + CO2 in the cytosol. Aspartate 1-Decarboxylase (EC 4.1.1.11, 4.1.1.15), encoded by BN3266_RS13180.
- beta-Aminopropion aldehyde + H2O + NAD+ -> beta-alanine + 2 H+ + NADH in the cytosol. Beta-Aminopropion Aldehyde:NAD+ Oxidoreductase, encoded by BN3266_RS01845 or BN3266_RS02640.

Genes: BN3266_RS01845, BN3266_RS02640, BN3266_RS13180